EMBL GEMs Mycobacterium hiberniae ATCC 49874: Vitamins and Cofactor Biosynthesis
Organism: Mycobacterium hiberniae ATCC 49874
6 reactions and 4 genes.
The model file names no subsystems; reactions are grouped by the subsystem or pathway that their identifiers have in BiGG, VMH, KEGG or MetaCyc, so a group may be only a fragment of its pathway.

reaction | equation | compartment | EC | gene rule | PMID
ACPS: Acyl Carrier Protein Synthase | CoA + H2O => 2 H+ + Pantetheine 4'-phosphate + Adenosine 3',5'-bisphosphate | cytosol | 3.6.1.- | WP_085134088.1 | -
HMPK2: Hydroxymethylpyrimidine kinase (CTP) | 4-Amino-5-hydroxymethyl-2-methylpyrimidine + CTP => 4-Amino-2-methyl-5-phosphomethylpyrimidine + CDP + H+ | cytosol | - | WP_085136454.1 | -
HMPK3: Hydroxymethylpyrimidine kinase (UTP) | 4-Amino-5-hydroxymethyl-2-methylpyrimidine + UTP => 4-Amino-2-methyl-5-phosphomethylpyrimidine + H+ + UDP | cytosol | - | WP_085136454.1 | -
HMPK4: Hydroxymethylpyrimidine kinase (GTP) | 4-Amino-5-hydroxymethyl-2-methylpyrimidine + GTP => 4-Amino-2-methyl-5-phosphomethylpyrimidine + GDP + H+ | cytosol | - | WP_085136454.1 | -
MECDPDH4: 2C-methyl-D-erythritol 2,4 cyclodiphosphate dehydratase | 2-C-methyl-D-erythritol 2,4-cyclodiphosphate + H+ + Ferredoxin (reduced form 4:2) => 1-hydroxy-2-methyl-2-(E)-butenyl 4-diphosphate + H2O + Ferredoxin (oxidized form 4:2) | cytosol | - | WP_085137806.1 | -
PPNCL: Phosphopantothenate-cysteine ligase | D-4'-Phosphopantothenate + CTP + L-Cysteine => N-((R)-4-Phosphopantothenoyl)-L-cysteine + CDP + H+ + Phosphate | cytosol | 6.3.2.5 | WP_085134636.1 | -

Genes: WP_085134088.1, WP_085136454.1, WP_085137806.1, WP_085134636.1